Organism: Triticum dicoccoides

Inferred computationally, by protein orthology, from the curated rice pathway; names of forms and residue numbers follow that pathway's proteins.

Steps, following the curated links (steps without a link are placed after those that make their inputs):

1. fungal pathogen recognition step1 by LYP6
Inputs: Homologues of LYP6 [plasma membrane] + chitin [extracellular region]
Outputs: chitin:LYP6 [plasma membrane]
Where:
  Homologues of LYP6 = any of LYP6 (LOC119337819), LYP6 (TRIDC7AG020960)
  chitin = complex of GlcNAc
  GlcNAc = aldehydo-N-acetyl-D-glucosamine
  chitin:LYP6 = complex of Homologues of LYP6, chitin (from fungal pathogen)
  chitin (from fungal pathogen) = complex of GlcNAc
Leads to: step 2

2. Fungal recognition step 2: LYP6:chitin activates CERK1
Inputs: CERK1:RacGEF1 + chitin:LYP6
Outputs: chitin:LYP6:phospho-CERK1:RacGEF1
Compartment: plasma membrane
Where:
  CERK1:RacGEF1 = complex of TRIDC3BG058940, Homologues of CERK1
  Homologues of CERK1 = any of CERK1 (TRIDC7BG025660), CERK1 (TRIDC6BG068830), CERK1 (TRIDC6BG068800), CERK1 (TRIDC6AG061330), CERK1 (TRIDC7AG034480)
  chitin:LYP6:phospho-CERK1:RacGEF1 = complex of chitin:LYP6, Homologues of phosphorylated-CERK1, TRIDC3BG058940
  Homologues of phosphorylated-CERK1 = any of phospho-phosphorylated-CERK1 (TRIDC7BG025660), phospho-phosphorylated-CERK1 (TRIDC6BG068830), phospho-phosphorylated-CERK1 (TRIDC6BG068800), phospho-phosphorylated-CERK1 (TRIDC6AG061330), phospho-phosphorylated-CERK1 (TRIDC7AG034480)
  phospho-phosphorylated-CERK1 (TRIDC7BG025660): with phosphorylated residue
  phospho-phosphorylated-CERK1 (TRIDC6BG068830): with phosphorylated residue
  phospho-phosphorylated-CERK1 (TRIDC6BG068800): with phosphorylated residue
  phospho-phosphorylated-CERK1 (TRIDC6AG061330): with phosphorylated residue
  phospho-phosphorylated-CERK1 (TRIDC7AG034480): with phosphorylated residue
Leads to: step 3

3. Fungal recognition by LYP6 step 3: activation of Rac1
Inputs: GTP [cytosol] + Rac1GTPase:GDP [plasma membrane]
Outputs: GDP [cytosol] + Rac1GTPase:GTP [plasma membrane]
Enzyme or catalyst: chitin:LYP6:phospho-CERK1:RacGEF1 [plasma membrane], guanyl-nucleotide exchange factor activity
Where:
  Rac1GTPase:GDP = complex of Homologues of RAC1, GDP
  Homologues of RAC1 = any of RAC1 (TRIDC3BG031100), RAC1 (TRIDC3AG020780)
  Rac1GTPase:GTP = complex of Homologues of RAC1
Leads to: step 10

4. Fungal recognition step 2: CEBiP:chitin activates CERK1
Inputs: CERK1:RacGEF1 + 2xCEBiP:Chitin
Outputs: Chitin:CEBiP:PhosCERK1:RacGEF1
Compartment: plasma membrane
Where:
  2xCEBiP:Chitin = complex of 2 Homologues of CEBiP, chitin (from fungal pathogen)
  Homologues of CEBiP = any of CEBiP (TRIDC5AG071280), CEBiP (TRIDC4BG055300)
  Chitin:CEBiP:PhosCERK1:RacGEF1 = complex of TRIDC3BG058940, Homologues of phosphorylated-CERK1, 2xCEBiP:Chitin

5. Fungal recognition Step 3: activation of Rac1 by Chitin: CEBiP:-phospho-CERK1:RacGEF1
Inputs: GTP [cytosol] + 2 Rac1GTPase:GDP [plasma membrane]
Outputs: GDP [cytosol] + Rac1GTPase:GTP [plasma membrane]
Enzyme or catalyst: Chitin:CEBiP:PhosCERK1:RacGEF1 [plasma membrane], guanyl-nucleotide exchange factor activity
Leads to: step 10

6. Fungal recognition by LYP4 step 3: activation of Rac1
Inputs: GTP [cytosol] + Rac1GTPase:GDP [plasma membrane]
Outputs: GDP [cytosol] + Rac1GTPase:GTP [plasma membrane]
Enzyme or catalyst: chitin:LYP4:phospho-CERK1:RacGEF1 [plasma membrane], guanyl-nucleotide exchange factor activity
Where:
  chitin:LYP4:phospho-CERK1:RacGEF1 = complex of chitin:LYP4, Homologues of phosphorylated-CERK1, TRIDC3BG058940
  chitin:LYP4 = complex of Homologues of LYP4, chitin (from fungal pathogen)
  Homologues of LYP4 = any of LYP4 (LOC119297422), LYP4 (LOC119305654)
Leads to: step 10

7. Bacterial pathogen recognition by LYP4 step 3: activation of Rac1
Inputs: GTP [cytosol] + Rac1GTPase:GDP [plasma membrane]
Outputs: GDP [cytosol] + Rac1GTPase:GTP [plasma membrane]
Enzyme or catalyst: peptidoglycan:LYP4:Phospho-CERK1:RacGEF1: [plasma membrane], guanyl-nucleotide exchange factor activity
Where:
  peptidoglycan:LYP4:Phospho-CERK1:RacGEF1: = complex of peptidoglycan:LYP4, Homologues of phosphorylated-CERK1, TRIDC3BG058940
  peptidoglycan:LYP4 = complex of Homologues of LYP4, Peptidoglycan (from bacterial pathogen)
  Peptidoglycan (from bacterial pathogen) = complex of peptidoglycan
  peptidoglycan (as a complex) = complex of peptidoglycan
Leads to: step 10

8. dephosphorylation of Rac1:GTP
Inputs: GDP [cytosol] + Rac1GTPase:GTP [plasma membrane]
Outputs: GTP [cytosol] + Rac1GTPase:GDP [plasma membrane]
Positive regulators: Homologues of SPIN6 [nucleoplasm]
Where:
  Homologues of SPIN6 = any of LOC119353488, LOC119362638

9. Bacterial recognition by LYP6 step3:activation of Rac1 by LYP6:phospho-CERK1:RacGEF1
Inputs: GTP [cytosol] + Rac1GTPase:GDP [plasma membrane]
Outputs: GDP [cytosol] + Rac1GTPase:GTP [plasma membrane]
Enzyme or catalyst: peptidoglycan:LYP6:phospho-CERK1:RacGEF1: [plasma membrane], GTP-dependent protein kinase activity (EC 2.7.11)
Where:
  peptidoglycan:LYP6:phospho-CERK1:RacGEF1: = complex of peptidoglycan:LYP6, Homologues of phosphorylated-CERK1, TRIDC3BG058940
  peptidoglycan:LYP6 = complex of Homologues of LYP6, Peptidoglycan (from bacterial pathogen)
Leads to: step 10

10. RBOHB generate superoxide in plasma membrane in response to biotic stress
Inputs: O2 + NADPH
Outputs: NADP+ + H+ + O2.-
Compartment: cytosol
Enzyme or catalyst: Homologues of phosphorylated-RBOHB [plasma membrane], oxidoreductase activity, acting on NAD(P)H (EC 1.6)
Where:
  O2.- = superoxide
  Homologues of phosphorylated-RBOHB = any of phospho-phosphorylated-RBOHB (LOC119267938), phospho-phosphorylated-RBOHB (LOC119292125), phospho-phosphorylated-RBOHB (LOC119275807), phospho-phosphorylated-RBOHB (LOC119304214)
  phospho-phosphorylated-RBOHB (LOC119267938): with phosphorylated residue
  phospho-phosphorylated-RBOHB (LOC119292125): with phosphorylated residue
  phospho-phosphorylated-RBOHB (LOC119275807): with phosphorylated residue
  phospho-phosphorylated-RBOHB (LOC119304214): with phosphorylated residue

11. phosphorylation of SPL11
Inputs: Homologues of SPL11
Outputs: Homologues of phosphorylated-SPL11
Compartment: nucleoplasm
Enzyme or catalyst: Homologues of SPIN6, protein kinase activity
Where:
  Homologues of SPL11 = any of SPL11 (TRIDC5AG012420), SPL11 (TRIDC5BG014370)
  Homologues of phosphorylated-SPL11 = any of phospho-phosphorylated-SPL11 (TRIDC5AG012420), phospho-phosphorylated-SPL11 (TRIDC5BG014370)
  phospho-phosphorylated-SPL11 (TRIDC5AG012420): with phosphorylated residue
  phospho-phosphorylated-SPL11 (TRIDC5BG014370): with phosphorylated residue

12. ubiquitination of SPIN6
Inputs: Homologues of SPIN6
Outputs: Homologues of SPIN6 ubi
Compartment: nucleoplasm
Enzyme or catalyst: Homologues of phosphorylated-SPL11, ubiquitin-ubiquitin ligase activity
Where:
  Homologues of SPIN6 ubi = any of LOC119353488 {ubiquitinylated lysine}, LOC119362638 {ubiquitinylated lysine}

13. Superoxide dismutase cytosol
Inputs: H+ + O2.-
Outputs: O2 + H2O2
Compartment: cytosol
Enzyme or catalyst: Homologues of copper/zinc superoxide dismutase, superoxide dismutase copper chaperone activity
Where:
  Homologues of copper/zinc superoxide dismutase = any of TRIDC2BG017810, TRIDC2AG014760
Follows, from another pathway: RBOHs generate superoxide from oxygen in plasma membrane
Leads on, in another pathway, to: Catalase cytosol

14. phosphorylation of RBOHB by SDS2 complex
Inputs: Homologues of RBOHB
Outputs: Homologues of phosphorylated-RBOHB
Compartment: plasma membrane
Enzyme or catalyst: Homologues of phosphorylated-RLCK176 [cytosol], protein kinase activity
Where:
  Homologues of RBOHB = any of RBOHB (LOC119267938), RBOHB (LOC119292125), RBOHB (LOC119275807), RBOHB (LOC119304214)
  Homologues of phosphorylated-RLCK176 = any of phospho-phosphorylated-RLCK176 (TRIDC1BG004180), phospho-phosphorylated-RLCK176 (TRIDC1AG003310)
  phospho-phosphorylated-RLCK176 (TRIDC1BG004180): with phosphorylated residue
  phospho-phosphorylated-RLCK176 (TRIDC1AG003310): with phosphorylated residue

15. fungal pathogen recognition step1 by LYP4
Inputs: Homologues of LYP4 [plasma membrane] + chitin [extracellular region]
Outputs: chitin:LYP4 [plasma membrane]

Genes (26): LOC119267938, LOC119275807, LOC119292125, LOC119297422, LOC119304214, LOC119305654, LOC119337819, LOC119353488, LOC119362638, TRIDC1AG003310, TRIDC1BG004180, TRIDC2AG014760, TRIDC2BG017810, TRIDC3AG020780, TRIDC3BG031100, TRIDC3BG058940, TRIDC4BG055300, TRIDC5AG012420, TRIDC5AG071280, TRIDC5BG014370, TRIDC6AG061330, TRIDC6BG068800, TRIDC6BG068830, TRIDC7AG020960, TRIDC7AG034480, TRIDC7BG025660

These steps make up the pathway: Recognition of fungal and bacterial pathogens and immunity response
Plant Reactome R-TDI-9611432; GO: response to stress (GO:0006950)

Part of: Responses to stimuli: biotic stimuli and stresses